A KEGG organism pathway
Organism: Dinoponera quadriceps (Eukaryotes > Animals > Insects > Hymenoptera)
The steps and any description are KEGG's general ones. This genome's genes are matched to them by orthology.

Interactions and regulation (reference wiring, genes placed by orthology)
  Key: -> activation, -| inhibition, => induced expression, =| repressed expression, --- binding, -+- dissociation, ..> indirect effect, -/- lost interaction, ... state change.
  mio group (mio, Nup44A, Wdr24, Wdr59, Sec13) -| Iml1/Nprl2/Nprl3
  Iml1/Nprl2/Nprl3 -| RagA-B
  RagA-B --- RagC-D
  mnd/gb --- CD98hc
  AMP -> AMPKalpha
  AMPKalpha -> the complex of Tsc1/gig + TBC1d7 (phosphorylation)
  AMPKalpha -| Tor (phosphorylation)
  the complex of Tsc1/gig + TBC1d7 -| Rheb
  Rheb -> Tor
  Tor --- Lst8; raptor; Tti1
  Tor -> CLIP-190; Lpin; 106750880 [RPS6KB]/106745668 [RPS6KB] (phosphorylation)
  Tor -| Atg1 (phosphorylation)
  106750880 [RPS6KB]/106745668 [RPS6KB] -> eIF4B; RpS6 (phosphorylation)
  the complex of Lkb1 + Mo25 -> AMPKalpha (phosphorylation)
  106751911 [SLC38A9] -> Lamtor1 group (Lamtor1, Lamtor2, Lamtor3, Lamtor4, Lamtor5)
  Lamtor1 group -> the complex of RagA-B + RagC-D
  the complex of RagA-B + RagC-D -> Tor
  Vha55 group (Vha55, Vha44, Vha36-1, Vha26, Vha14-1, Vha13, 106743069 [ATPeV1A], 106749595 [ATPeV1D], 106751018 [ATPeV1H]) -> Lamtor1 group
  106747582 [FNIP2] --- 106750963 [FLCN]
  the complex of 106750963 [FLCN] + 106747582 [FNIP2] -> the complex of RagA-B + RagC-D
  Skp2 -| RagA-B (ubiquitination)
  wg group (wg, Wnt10, 106748334 [WNT4], 106747834 [WNT5], 106746483 [WNT6], 106741954 [WNT7], 106744703 [WNT11]) -> the complex of fz group (fz, fz2, 106749594 [FZD4], 106745009 [FZD9_10]) + arr
  the complex of fz group + arr -> dsh
  dsh -| 106748316 [GSK3B]
  106748316 [GSK3B] -> the complex of Tsc1/gig + TBC1d7 (phosphorylation)
  fz group --- arr
  IKKbeta -| the complex of Tsc1/gig + TBC1d7 (phosphorylation)
  drk -> Sos
  Sos -> Ras85D
  Ras85D -> Raf
  Raf -> Dsor1 (phosphorylation)
  Dsor1 -> rl (phosphorylation)
  rl -> S6kII (phosphorylation)
  rl -| the complex of Tsc1/gig + TBC1d7 (phosphorylation)
  S6kII -| the complex of Tsc1/gig + TBC1d7 (phosphorylation)
  Pten -| Phosphatidylinositol-3,4,5-trisphosphate (phosphorylation)
  Phosphatidylinositol-3,4,5-trisphosphate -> Pdk1
  Pdk1 -> Akt (phosphorylation)
  Akt -| PRAS40; the complex of Tsc1/gig + TBC1d7 (phosphorylation)
  PRAS40 -| raptor; Tor
  106750880 [RPS6KB]/106745668 [RPS6KB] -| chico (phosphorylation)
  chico -> Pi3K92E/Pi3K21B (phosphorylation)
  Pi3K92E/Pi3K21B -> Phosphatidylinositol-3,4,5-trisphosphate
  Pi3K92E/Pi3K21B -> Tor (phosphorylation)
  Tor --- rictor
  Tor -> Pkc53E (phosphorylation)
  rictor --- Sin1

Genes
  mnd (106741645): Y+L amino acid transporter 2 [K13780]
  gb (106740759): Y+L amino acid transporter 2 [K13780]
  CD98hc (106741993): neutral and basic amino acid transport protein rBAT-like isoform X1 [K06519]
  106751911: sodium-coupled neutral amino acid transporter 9-like isoform X1 [K14995]
  106743069: V-type proton ATPase catalytic subunit A [K02145; EC 7.1.2.2]
  Vha55 (106749783): V-type proton ATPase subunit B [K02147]
  Vha44 (106742464): V-type proton ATPase subunit C isoform X1 [K02148]
  Vha36-1 (106748345): V-type proton ATPase subunit D [K02149]
  106749595: V-type proton ATPase subunit D-like [K02149]
  Vha26 (106748317): V-type proton ATPase subunit E [K02150]
  Vha14-1 (106740763): V-type proton ATPase subunit F [K02151]
  Vha13 (106747042): V-type proton ATPase subunit G [K02152]
  106751018: V-type proton ATPase subunit H-like [K02144]
  Lamtor1 (106743991): ragulator complex protein LAMTOR1 [K20397]
  Lamtor2 (106751263): ragulator complex protein LAMTOR2 [K20398]
  Lamtor3 (106744197): ragulator complex protein LAMTOR3-A isoform X1 [K04370]
  Lamtor4 (106743861): ragulator complex protein LAMTOR4 homolog isoform X1 [K20399]
  Lamtor5 (106741786): ragulator complex protein LAMTOR5 homolog [K16344]
  106750963: folliculin [K09594]
  106747582: folliculin-interacting protein 2 [K20401]
  RagA-B (106748271): ras-related GTP-binding protein A [K16185]
  RagC-D (106740731): ras-related GTP-binding protein D [K16186]
  mio (106747397): WD repeat-containing protein mio [K20407]
  Nup44A (106749442): nucleoporin SEH1 [K14299]
  Wdr24 (106748057): WD repeat-containing protein 24 isoform X1 [K20408]
  Wdr59 (106746887): WD repeat-containing protein 59 isoform X1 [K20409]
  Sec13 (106740958): protein SEC13 homolog isoform X1 [K14004]
  Iml1 (106744189): DEP domain-containing protein 5 isoform X1 [K20404]
  Nprl2 (106746777): nitrogen permease regulator 2-like protein isoform X1 [K20405]
  Nprl3 (106740634): nitrogen permease regulator 3-like protein [K20406]
  Skp2 (106744145): S-phase kinase-associated protein 2 isoform X1 [K03875]
  raptor (106743346): regulatory-associated protein of mTOR isoform X1 [K07204]
  PRAS40 (106747449): uncharacterized protein LOC106747449 isoform X1 [K16184]
  Tor (106747690): serine/threonine-protein kinase mTOR [K07203; EC 2.7.11.1]
  Lst8 (106749222): target of rapamycin complex subunit lst8 [K08266]
  Tti1 (106741532): TELO2-interacting protein 1 homolog [K20403]
  CLIP-190 (106749951): CAP-Gly domain-containing linker protein 1-like isoform X1 [K10421]
  Lpin (106743899): phosphatidate phosphatase LPIN1 isoform X1 [K15728; EC 3.1.3.4]
  Atg1 (106752040): serine/threonine-protein kinase ULK2 [K08269; EC 2.7.11.1]
  eIF4E4 (106740668): eukaryotic translation initiation factor 4E-like [K03259]
  eIF4EHP (106742202): eukaryotic translation initiation factor 4E type 2 [K03259]
  106750880: ribosomal protein S6 kinase beta-2-like isoform X1 [K04688; EC 2.7.11.1]
  106745668: ribosomal protein S6 kinase beta-1-like [K04688; EC 2.7.11.1]
  eIF4B (106742165): eukaryotic translation initiation factor 4B [K03258]
  RpS6 (106746393): 40S ribosomal protein S6 [K02991]
  Lkb1 (106745276): serine/threonine-protein kinase STK11 isoform X1 [K07298; EC 2.7.11.1]
  Mo25 (106743718): protein Mo25 isoform X1 [K08272]
  AMPKalpha (106747619): 5'-AMP-activated protein kinase catalytic subunit alpha-2 [K07198; EC 2.7.11.31]
  Tsc1 (106744506): hamartin [K07206]
  gig (106743282): tuberin isoform X1 [K07207]
  TBC1d7 (106741762): TBC1 domain family member 7 isoform X1 [K20396]
  Rheb (106745829): GTP-binding protein Rheb homolog [K07208]
  wg (106746498): protein Wnt-1 [K03209]
  106748334: protein Wnt-1-like [K00408]
  106747834: protein Wnt-5b-like [K00444]
  106746483: protein Wnt-6-like isoform X1 [K00445]
  106741954: protein Wnt-7b-like isoform X1 [K00572]
  Wnt10 (106746482): protein Wnt-10a [K01357]
  106744703: protein Wnt-11b-2-like [K01384]
  fz (106750175): frizzled-7 [K02432]
  106749594: frizzled-4 [K02354]
  fz2 (106744418): frizzled-2 isoform X1 [K02375]
  106745009: frizzled-9-like [K02842]
  arr (106743599): low-density lipoprotein receptor-related protein 6 [K03068]
  dsh (106743681): segment polarity protein dishevelled homolog DVL-3 isoform X1 [K02353]
  106748316: glycogen synthase kinase-3 beta-like isoform X1 [K03083; EC 2.7.11.26]
  IKKbeta (106748819): inhibitor of nuclear factor kappa-B kinase subunit alpha-like isoform X1 [K07209; EC 2.7.11.10]
  106750697: LIRP-like [K04526]
  106741669: insulin-like growth factor I [K05459]
  drk (106749264): protein enhancer of sevenless 2B [K04364]
  Sos (106745217): protein son of sevenless [K03099]
  Ras85D (106740784): ras-like protein 1 [K07827]
  Raf (106748587): raf homolog serine/threonine-protein kinase phl [K04365; EC 2.7.11.1]
  Dsor1 (106745029): dual specificity mitogen-activated protein kinase kinase dSOR1 isoform X1 [K04368; EC 2.7.12.2]
  rl (106749090): mitogen-activated protein kinase 1 isoform X1 [K04371; EC 2.7.11.24]
  S6kII (106752389): ribosomal protein S6 kinase 2 beta [K04373; EC 2.7.11.1]
  chico (106741422): insulin receptor substrate 1 isoform X1 [K16172]
  Pi3K21B (106748226): phosphatidylinositol 3-kinase regulatory subunit alpha isoform X1 [K02649]
  Pi3K92E (106746788): phosphatidylinositol 4,5-bisphosphate 3-kinase catalytic subunit delta isoform [K00922; EC 2.7.1.153]
  Pten (106748504): phosphatidylinositol 3,4,5-trisphosphate 3-phosphatase and dual-specificity protein phosphatase PTEN isoform X1 [K01110; EC 3.1.3.16, 3.1.3.48, 3.1.3.67]
  Pdk1 (106741613): 3-phosphoinositide-dependent protein kinase 1 isoform X1 [K06276; EC 2.7.11.1]
  Akt (106747596): RAC-beta serine/threonine-protein kinase B-like isoform X1 [K04456; EC 2.7.11.1]
  Sin1 (106745532): target of rapamycin complex 2 subunit MAPKAP1 [K20410]
  rictor (106746908): rapamycin-insensitive companion of mTOR [K08267]
  Pkc53E (106742962): protein kinase C, brain isozyme isoform X1 [K02677; EC 2.7.11.13]

The pathway described above: mTOR signaling pathway - Dinoponera quadriceps
KEGG pathway dqu04150
Class: Environmental Information Processing > Signal transduction
